Metabolic network bigg_iAF987 of Geobacter metallireducens (strain ATCC 53774 / DSM 7210 / GS-15): one group of reactions.

- Benzaldehyde transport in via proton symport (periplasm) (BZALt2pp): H(+) (translocated) [periplasmic space] + benzaldehyde [periplasmic space] => H(+) (translocated) [cytoplasm] + benzaldehyde [cytoplasm]
- Benzaldehyde transport via diffusion (Extra-organism to periplasm) (BZALtex): benzaldehyde [periplasmic space] <=> benzaldehyde [extracellular region]. Genes: Gmet_2727 or Gmet_1832
- Benzoate transport via diffusion (extracellular to periplasm) (BZtex): benzoate [periplasmic space] <=> benzoate [extracellular region]. Genes: Gmet_2727 or Gmet_1832
- Benzoate transport in via proton symport (periplasm) (BZt1pp): H(+) (translocated) [periplasmic space] + benzoate [periplasmic space] => H(+) (translocated) [cytoplasm] + benzoate [cytoplasm]
- Calcium transport via ABC system (periplasm) (CA2abcpp): Ca(2+) [periplasmic space] + ATP [cytoplasm] + H2O [cytoplasm] => ADP [cytoplasm] + Ca(2+) [cytoplasm] + H(+) [cytoplasm] + phosphate [cytoplasm]. Genes: Gmet_3497
- Calcium (Ca+2) transport via diffusion (extracellular to periplasm) (CA2tex): Ca(2+) [periplasmic space] <=> Ca(2+) [extracellular region]. Genes: Gmet_2727 or Gmet_1832
- Cadmium (Cd+2) transport out via proton antiport (periplasm) (CD2t4pp): H(+) (translocated) [periplasmic space] + Cd(2+) [cytoplasm] + K(+) [periplasmic space] => H(+) (translocated) [cytoplasm] + Cd(2+) [periplasmic space] + K(+) [cytoplasm]. Genes: (Gmet_3509 and Gmet_3508 and Gmet_3507 and Gmet_3071) or (Gmet_3509 and Gmet_3508 and Gmet_3507 and Gmet_0858) or (Gmet_3071 and Gmet_1549 and Gmet_1548 and Gmet_1547) or (Gmet_1549 and Gmet_1548 and Gmet_1547 and Gmet_0858)
- Cadmium (Cd+2) transport via diffusion (extracellular to periplasm) (CD2tex): Cd(2+) [periplasmic space] <=> Cd(2+) [extracellular region]. Genes: Gmet_2727 or Gmet_1832
- Chloride transport out via proton antiport (2:1) (periplasm) (CLt3_2pp): H(+) (translocated) [periplasmic space] + 2 chloride [cytoplasm] <=> H(+) (translocated) [cytoplasm] + 2 chloride [periplasmic space]. Genes: Gmet_3470
- Chloride (Cl-1) transport via diffusion (extracellular to periplasm) (CLtex): chloride [periplasmic space] <=> chloride [extracellular region]. Genes: Gmet_2727 or Gmet_1832
- CO2 transport via diffusion (extracellular to periplasm) (CO2tex): CO2 [periplasmic space] <=> CO2 [extracellular region]. Genes: Gmet_2727 or Gmet_1832
- CO2 transporter via diffusion (periplasm) (CO2tpp): CO2 [periplasmic space] <=> CO2 [cytoplasm]
- Cobalt (Co+2) transport via diffusion (extracellular to periplasm) (COBALT2tex): Co(2+) [periplasmic space] <=> Co(2+) [extracellular region]. Genes: Gmet_2727 or Gmet_1832
- Cobalt II transport via ABC system periplasm I (Cobalt2abcppI): ATP [cytoplasm] + Co(2+) [periplasmic space] + H2O [cytoplasm] => ADP [cytoplasm] + H(+) [cytoplasm] + Co(2+) [cytoplasm] + phosphate [cytoplasm]. Genes: Gmet_0475 and Gmet_0474 and Gmet_0473 and Gmet_0472
- P-cresol transport out via proton antiport (periplasm) (CRESt2ipp): H(+) (translocated) [periplasmic space] + 4-methylphenol [cytoplasm] => H(+) (translocated) [cytoplasm] + 4-methylphenol [periplasmic space]
- P-cresol transport vis diffusion (extra-organism to periplasm) (CREStex): 4-methylphenol [periplasmic space] <=> 4-methylphenol [extracellular region]. Genes: Gmet_2127
- Copper (Cu+2) transport via diffusion (extracellular to periplasm) (CU2tex): Cu(2+) [periplasmic space] <=> Cu(2+) [extracellular region]. Genes: Gmet_2727 or Gmet_1832
- Copper transport via ABC system (periplasm) (CUabcpp): ATP [cytoplasm] + Cu(2+) [periplasmic space] + H2O [cytoplasm] => ADP [cytoplasm] + H(+) [cytoplasm] + Cu(2+) [cytoplasm] + phosphate [cytoplasm]. Genes: Gmet_0493 and Gmet_0492 and Gmet_0491
- Copper (Cu+1) transport via diffusion (extracellular to periplasm) (CUtex): Cu(+) [periplasmic space] <=> Cu(+) [extracellular region]. Genes: Gmet_2727 or Gmet_1832
- D-alanine transport in via proton symport (periplasm) (DALAt2pp): H(+) (translocated) [periplasmic space] + D-alanine [periplasmic space] => H(+) (translocated) [cytoplasm] + D-alanine [cytoplasm]
- Fatty acid (dodecanoate) transport via facilitated irreversible diffusion (extracellular to periplasm) (DDCAtexi): dodecanoate [extracellular region] => dodecanoate [periplasmic space]. Genes: Gmet_1535
- Ethanesulfonate transport via diffusion (extracellular to periplasm) (ETHSO3tex): ethane-1-sulfonate [periplasmic space] <=> ethane-1-sulfonate [extracellular region]. Genes: Gmet_2727 or Gmet_1832
- Ethanol transport via diffusion (extracellular to periplasm) (ETOHtex): ethanol [periplasmic space] <=> ethanol [extracellular region]. Genes: Gmet_2727 or Gmet_1832
- Ethanol reversible transport via diffusion (periplasm) (ETOHtrpp): ethanol [periplasmic space] <=> ethanol [cytoplasm]
- H2O transport via diffusion (extracellular to periplasm) (H2Otex): H2O [periplasmic space] <=> H2O [extracellular region]. Genes: Gmet_2727 or Gmet_1832
- H2O transport via diffusion (periplasm) (H2Otpp): H2O [periplasmic space] <=> H2O [cytoplasm]
- Tetradecanoate transport via facilitated irreversible diffusion (extracellular to periplasm) (TTDCAtexi): tetradecanoate [extracellular region] => tetradecanoate [periplasmic space]. Genes: Gmet_1535
- Tetradecenoate transport via facilitated irreversible diffusion (extracellular to periplasm) (TTDCEAtexi): (9E)-tetradecenoic acid [extracellular region] => (9E)-tetradecenoic acid [periplasmic space]. Genes: Gmet_1535
- Hexadecanoate transport via facilitated irreversible diffusion (extracellular to periplasm) (HDCAtexi): hexadecanoate [extracellular region] => hexadecanoate [periplasmic space]. Genes: Gmet_1535
- Hexadecenoate transport via facilitated irreversible diffusion (extracellular to periplasm) (HDCEAtexi): (9Z)-hexadecenoate [extracellular region] => (9Z)-hexadecenoate [periplasmic space]. Genes: Gmet_1535
- Octadecanoate transport via facilitated irreversible diffusion (extracellular to periplasm) (OCDCAtexi): octadecanoate [extracellular region] => octadecanoate [periplasmic space]. Genes: Gmet_1535
- Fatty-acid-CoA ligase (tetradecenoate transport via vectoral Co-A coupling) (FACOAL141t2pp): H(+) (translocated) [periplasmic space] + (9E)-tetradecenoic acid [periplasmic space] + CoA [cytoplasm] + ATP [cytoplasm] => H(+) (translocated) [cytoplasm] + diphosphate [cytoplasm] + AMP [cytoplasm] + a tetradecenoyl-CoA (n-C14:1CoA) [cytoplasm]. Genes: Gmet_2252 or Gmet_2692 or Gmet_2246 or Gmet_2229 or Gmet_1469 or Gmet_0256
- Fatty-acid--CoA ligase (isobutanoate transport via vectoral Co-A coupling) (FACOAL40It2pp): H(+) (translocated) [periplasmic space] + Isobutyrate [periplasmic space] + CoA [cytoplasm] + ATP [cytoplasm] => H(+) (translocated) [cytoplasm] + 2-methylpropanoyl-CoA [cytoplasm] + diphosphate [cytoplasm] + AMP [cytoplasm]. Genes: Gmet_2020
- Fatty-acid--CoA ligase (butanoate transport via vectoral Co-A coupling) (FACOAL40t2pp): H(+) (translocated) [periplasmic space] + CoA [cytoplasm] + ATP [cytoplasm] + butanoate [periplasmic space] => H(+) (translocated) [cytoplasm] + butanoyl-CoA [cytoplasm] + diphosphate [cytoplasm] + AMP [cytoplasm]. Genes: Gmet_2020
- Fatty-acid--CoA ligase (pentanoate / valerate transport via vectoral Co-A coupling) (FACOAL50t2pp): H(+) (translocated) [periplasmic space] + CoA [cytoplasm] + ATP [cytoplasm] + pentanoate [periplasmic space] => H(+) (translocated) [cytoplasm] + diphosphate [cytoplasm] + AMP [cytoplasm] + Pentanoyl-CoA [cytoplasm]. Genes: Gmet_2020
- Fatty-acid-CoA ligase (hexanoate transport via vectoral Co-A coupling) (FACOAL60t2pp): H(+) (translocated) [periplasmic space] + CoA [cytoplasm] + ATP [cytoplasm] + hexanoate [periplasmic space] => H(+) (translocated) [cytoplasm] + hexanoyl-CoA [cytoplasm] + diphosphate [cytoplasm] + AMP [cytoplasm]. Genes: Gmet_2252 or Gmet_2692 or Gmet_2246 or Gmet_2229 or Gmet_1469 or Gmet_0256
- Formate Dehydrogenase (menaquinone-8) (periplasm) 2 protons (FDH5r2pp): 2 H(+) (translocated) [periplasmic space] + Menaquinol 8 [cytoplasm] + CO2 [periplasmic space] <=> 2 H(+) (translocated) [cytoplasm] + MK-8 [cytoplasm] + H(+) [periplasmic space] + formate [periplasmic space]. Genes: Gmet_1061 and Gmet_1060 and Gmet_1059 and Gmet_1004
- Iron (II) transport via diffusion (extracellular to periplasm) (FE2tex): Fe(2+) [periplasmic space] <=> Fe(2+) [extracellular region]. Genes: Gmet_2727 or Gmet_1832
- Iron (III) transport via diffusion (extracellular to periplasm) (FE3tex): Fe(3+) [periplasmic space] <=> Fe(3+) [extracellular region]. Genes: Gmet_2727 or Gmet_1832
- Formate transport via diffusion (extracellular to periplasm) (FORtex): formate [periplasmic space] <=> formate [extracellular region]. Genes: Gmet_2727 or Gmet_1832
- Formate transport via proton symport (uptake only, periplasm) (FORt2pp): H(+) (translocated) [periplasmic space] + formate [periplasmic space] <=> H(+) (translocated) [cytoplasm] + formate [cytoplasm]
- Fumarate reductase / succinate dehydrogenase (irreversible) (periplasmic, membrane potential dissipating) (FRD2rpp): 2 H(+) (translocated) [periplasmic space] + MK-8 [cytoplasm] + succinate [cytoplasm] <=> 2 H(+) (translocated) [cytoplasm] + Menaquinol 8 [cytoplasm] + fumarate [cytoplasm]. Genes: (Gmet_2397 and Gmet_2396 and Gmet_2395) or (Gmet_0310 and Gmet_0309 and Gmet_0308)
- Ferredoxin cytochrome c reductase ( 2 protons) (FRDPPCR2): 2 H(+) (translocated) [periplasmic space] + Ferredoxin (oxidized form 4:2) [cytoplasm] + 2 Perimplasmic cytochromes c type reduced 1 [periplasmic space] <=> 2 H(+) (translocated) [cytoplasm] + Ferredoxin (reduced form 4:2) [cytoplasm] + 2 Periplasmic cytochromes c type oxidized 1 [periplasmic space]. Genes: Gmet_3492 or Gmet_3170 or Gmet_1241 or Gmet_1033 or Gmet_0148
- (TSULabcpp): thiosulfate [periplasmic space] + ATP [cytoplasm] + H2O [cytoplasm] => biomass [cytoplasm] + thiosulfate [cytoplasm] + ADP [cytoplasm] + phosphate [cytoplasm]. Genes: Gmet_1906 and Gmet_1905 and Gmet_1904 and Gmet_1903
- (PA181abcpp): ATP [cytoplasm] + 1,2-dioctadec-11-enoyl-sn-glycerol 3-phosphate [cytoplasm] + H2O [cytoplasm] => biomass [cytoplasm] + ADP [cytoplasm] + 1,2-dioctadec-11-enoyl-sn-glycerol 3-phosphate [periplasmic space] + phosphate [cytoplasm]. Genes: Gmet_2349
- (BUTt4pp): Na(+) [periplasmic space] + butanoate [periplasmic space] => biomass [cytoplasm] + Na(+) [cytoplasm] + butanoate [cytoplasm]. Genes: Gmet_3288 or Gmet_3031 or Gmet_0739
- (OMCPPCI): Periplasmic cytochromes c type oxidized [periplasmic space] + Outer Membrane Cytochrome c type reduced 1(low potential) [extracellular region] => biomass [extracellular region] + Periplasmic cytochromes c type - reduced [periplasmic space] + Outer Membrane Cytochrome c type oxidized (low potential) [extracellular region]
- (PGP161abcpp): ATP [cytoplasm] + Phosphatidylglycerophosphate (dihexadec-9-enoyl, n-C16:1) [cytoplasm] + H2O [cytoplasm] => biomass [cytoplasm] + ADP [cytoplasm] + Phosphatidylglycerophosphate (dihexadec-9-enoyl, n-C16:1) [periplasmic space] + phosphate [cytoplasm]. Genes: Gmet_2349
- (PA161abcpp): ATP [cytoplasm] + 1,2-dihexadec-9-enoyl-sn-glycerol 3-phosphate [cytoplasm] + H2O [cytoplasm] => biomass [cytoplasm] + ADP [cytoplasm] + 1,2-dihexadec-9-enoyl-sn-glycerol 3-phosphate [periplasmic space] + phosphate [cytoplasm]. Genes: Gmet_2349
- (PA160abcpp): ATP [cytoplasm] + 1,2-dihexadecanoyl-sn-glycero-3-phosphate [cytoplasm] + H2O [cytoplasm] => biomass [cytoplasm] + ADP [cytoplasm] + 1,2-dihexadecanoyl-sn-glycero-3-phosphate [periplasmic space] + phosphate [cytoplasm]. Genes: Gmet_2349
- (PA140abcpp): ATP [cytoplasm] + dimyristoyl phosphatidic acid [cytoplasm] + H2O [cytoplasm] => biomass [cytoplasm] + ADP [cytoplasm] + dimyristoyl phosphatidic acid [periplasmic space] + phosphate [cytoplasm]. Genes: Gmet_2349
- (Kt3pp): H(+) (translocated) [periplasmic space] + K(+) [cytoplasm] => biomass [cytoplasm] + H(+) (translocated) [cytoplasm] + K(+) [periplasmic space]. Genes: Gmet_1105
- (NI2t4pp): H(+) (translocated) [periplasmic space] + Ni(2+) [cytoplasm] + K(+) [periplasmic space] => biomass [cytoplasm] + H(+) (translocated) [cytoplasm] + Ni(2+) [periplasmic space] + K(+) [cytoplasm]. Genes: (Gmet_3509 and Gmet_3508 and Gmet_3507 and Gmet_3071) or (Gmet_3509 and Gmet_3508 and Gmet_3507 and Gmet_0858) or (Gmet_3071 and Gmet_1549 and Gmet_1548 and Gmet_1547) or (Gmet_1549 and Gmet_1548 and Gmet_1547 and Gmet_0858)
- (LCYSTabcpp): ATP [cytoplasm] + L-cysteate [periplasmic space] + H2O [cytoplasm] => biomass [cytoplasm] + ADP [cytoplasm] + L-cysteate [cytoplasm] + phosphate [cytoplasm]. Genes: (Gmet_1901 and Gmet_1900 and Gmet_1899) or (Gmet_0998 and Gmet_0997 and Gmet_0996)
- (ISETACabcpp): ATP [cytoplasm] + 2-hydroxyethane-1-sulfonate [periplasmic space] + H2O [cytoplasm] => biomass [cytoplasm] + ADP [cytoplasm] + 2-hydroxyethane-1-sulfonate [cytoplasm] + phosphate [cytoplasm]. Genes: (Gmet_1901 and Gmet_1900 and Gmet_1899) or (Gmet_0998 and Gmet_0997 and Gmet_0996)
- (FE2t4pp): H(+) (translocated) [periplasmic space] + Fe(2+) [cytoplasm] + K(+) [periplasmic space] => biomass [cytoplasm] + H(+) (translocated) [cytoplasm] + Fe(2+) [periplasmic space] + K(+) [cytoplasm]. Genes: (Gmet_3509 and Gmet_3508 and Gmet_3507 and Gmet_3071) or (Gmet_3509 and Gmet_3508 and Gmet_3507 and Gmet_0858) or (Gmet_3071 and Gmet_1549 and Gmet_1548 and Gmet_1547) or (Gmet_1549 and Gmet_1548 and Gmet_1547 and Gmet_0858)
- (3MBt4pp): 3-Methylbutanoic acid [periplasmic space] + Na(+) [periplasmic space] => biomass [cytoplasm] + 3-Methylbutanoic acid [cytoplasm] + Na(+) [cytoplasm]. Genes: Gmet_3288 or Gmet_3031 or Gmet_0739
- (BUTSO3abcpp): ATP [cytoplasm] + butane-1-sulfonate [periplasmic space] + H2O [cytoplasm] => biomass [cytoplasm] + ADP [cytoplasm] + butane-1-sulfonate [cytoplasm] + phosphate [cytoplasm]. Genes: (Gmet_1901 and Gmet_1900 and Gmet_1899) or (Gmet_0998 and Gmet_0997 and Gmet_0996)
- (GM2LIPAabctex): ATP [cytoplasm] + 4-Amino-4-deoxy-L-arabinose modified core oligosaccharide lipid A (G. metallireducens, variant 2) [periplasmic space] + H2O [cytoplasm] => ADP [cytoplasm] + 4-Amino-4-deoxy-L-arabinose modified core oligosaccharide lipid A (G. metallireducens, variant 2) [extracellular region] + H(+) [cytoplasm] + phosphate [cytoplasm]. Genes: Gmet_2474 and Gmet_2299 and Gmet_1282 and Gmet_1281 and Gmet_1280 and Gmet_1249 and Gmet_1248
- (PA141abcpp): ATP [cytoplasm] + 1,2-ditetradec-7-enoyl-sn-glycerol 3-phosphate [cytoplasm] + H2O [cytoplasm] => biomass [cytoplasm] + ADP [cytoplasm] + 1,2-ditetradec-7-enoyl-sn-glycerol 3-phosphate [periplasmic space] + phosphate [cytoplasm]. Genes: Gmet_2349
- (FE3Gabcpp): GTP [cytoplasm] + Fe(3+) [periplasmic space] + H2O [cytoplasm] => biomass [cytoplasm] + GDP [cytoplasm] + Fe(3+) [cytoplasm] + phosphate [cytoplasm]. Genes: Gmet_2444
- (LYSt3pp): H(+) (translocated) [periplasmic space] + L-lysine [cytoplasm] => biomass [cytoplasm] + H(+) (translocated) [cytoplasm] + L-lysine [periplasmic space]. Genes: Gmet_0798
- (PA180abcpp): ATP [cytoplasm] + 3-(Phosphonooxy)-1,2-propanediyl dioctadecanoate [cytoplasm] + H2O [cytoplasm] => biomass [cytoplasm] + ADP [cytoplasm] + 3-(Phosphonooxy)-1,2-propanediyl dioctadecanoate [periplasmic space] + phosphate [cytoplasm]. Genes: Gmet_2349
- (NO3R2pp): 2 H(+) (translocated) [cytoplasm] + Menaquinol 8 [cytoplasm] + nitrate [cytoplasm] => biomass [cytoplasm] + 2 H(+) (translocated) [periplasmic space] + nitrite [cytoplasm] + MK-8 [cytoplasm] + H2O [cytoplasm]. Genes: (Gmet_1022 and Gmet_1021 and Gmet_1020 and Gmet_1019 and Gmet_0331) or (Gmet_0332 and Gmet_0331 and Gmet_0330 and Gmet_0329 and Gmet_0328)
- (CYTBD2pp): 2 H(+) (translocated) [cytoplasm] + Menaquinol 8 [cytoplasm] + 0.5 O2 [cytoplasm] => biomass [cytoplasm] + 2 H(+) (translocated) [periplasmic space] + MK-8 [cytoplasm] + H2O [cytoplasm]. Genes: Gmet_2634 and Gmet_2633 and Gmet_1930 and Gmet_1929
- (ACt4pp): acetate [periplasmic space] + Na(+) [periplasmic space] => biomass [cytoplasm] + acetate [cytoplasm] + Na(+) [cytoplasm]. Genes: Gmet_3288 or Gmet_3031 or Gmet_0739
- (PS140abcpp): ATP [cytoplasm] + Phosphatidylserine (ditetradecanoyl, n-C14:0) [cytoplasm] + H2O [cytoplasm] => biomass [cytoplasm] + ADP [cytoplasm] + Phosphatidylserine (ditetradecanoyl, n-C14:0) [periplasmic space] + phosphate [cytoplasm]. Genes: Gmet_2349
- (PS141abcpp): ATP [cytoplasm] + Phosphatidylserine (ditetradec-7-enoyl, n-C14:1) [cytoplasm] + H2O [cytoplasm] => biomass [cytoplasm] + ADP [cytoplasm] + Phosphatidylserine (ditetradec-7-enoyl, n-C14:1) [periplasmic space] + phosphate [cytoplasm]. Genes: Gmet_2349
- (PS161abcpp): ATP [cytoplasm] + Phosphatidylserine (dihexadec-9-enoyl, n-C16:1) [cytoplasm] + H2O [cytoplasm] => biomass [cytoplasm] + ADP [cytoplasm] + Phosphatidylserine (dihexadec-9-enoyl, n-C16:1) [periplasmic space] + phosphate [cytoplasm]. Genes: Gmet_2349
- (CRO4abcpp): ATP [cytoplasm] + chromate [periplasmic space] + H2O [cytoplasm] => biomass [cytoplasm] + ADP [cytoplasm] + chromate [cytoplasm] + phosphate [cytoplasm]. Genes: Gmet_1906 and Gmet_1905 and Gmet_1904 and Gmet_1903
- (TUNGSabcpp): ATP [cytoplasm] + tungstate [periplasmic space] + H2O [cytoplasm] => biomass [cytoplasm] + ADP [cytoplasm] + tungstate [cytoplasm] + phosphate [cytoplasm]. Genes: (Gmet_1906 and Gmet_1905 and Gmet_1904 and Gmet_1903) or (Gmet_1041 and Gmet_1040 and Gmet_1039) or (Gmet_0514 and Gmet_0513 and Gmet_0512)
- (PPAt4pp): propanoate [periplasmic space] + Na(+) [periplasmic space] => biomass [cytoplasm] + propanoate [cytoplasm] + Na(+) [cytoplasm]. Genes: Gmet_3288 or Gmet_3031 or Gmet_0739
- (MG2uabcpp): ATP [cytoplasm] + Mg(2+) [periplasmic space] + H2O [cytoplasm] => biomass [cytoplasm] + ADP [cytoplasm] + Mg(2+) [cytoplasm] + phosphate [cytoplasm]. Genes: Gmet_1614
- (2OBUTt2ipp): H(+) (translocated) [cytoplasm] + 2-oxobutanoate [cytoplasm] => biomass [periplasmic space] + H(+) (translocated) [periplasmic space] + 2-oxobutanoate [periplasmic space]
- (HKtpp): ATP [cytoplasm] + K(+) [periplasmic space] + H2O [cytoplasm] => biomass [cytoplasm] + ADP [cytoplasm] + K(+) [cytoplasm] + phosphate [cytoplasm]. Genes: Gmet_2433 and Gmet_2435 and Gmet_2434
- (LIPAabctex): ATP [cytoplasm] + alpha-Kdo-(2->4)-alpha-Kdo-(2->6)-lipid A (E. coli) [periplasmic space] + H2O [cytoplasm] => biomass [cytoplasm] + ADP [cytoplasm] + alpha-Kdo-(2->4)-alpha-Kdo-(2->6)-lipid A (E. coli) [extracellular region] + phosphate [cytoplasm]. Genes: Gmet_2474 and Gmet_2299 and Gmet_1282 and Gmet_1281 and Gmet_1280 and Gmet_1249 and Gmet_1248
- (PS181abcpp): ATP [cytoplasm] + Phosphatidylserine (dioctadec-11-enoyl, n-C18:1) [cytoplasm] + H2O [cytoplasm] => biomass [cytoplasm] + ADP [cytoplasm] + Phosphatidylserine (dioctadec-11-enoyl, n-C18:1) [periplasmic space] + phosphate [cytoplasm]. Genes: Gmet_2349
- (GLCURt2rpp): H(+) (translocated) [periplasmic space] + D-glucuronate [periplasmic space] => biomass [cytoplasm] + H(+) (translocated) [cytoplasm] + D-glucuronate [cytoplasm]. Genes: Gmet_3221
- (PS180abcpp): ATP [cytoplasm] + Phosphatidylserine (dioctadecanoyl, n-C18:0) [cytoplasm] + H2O [cytoplasm] => biomass [cytoplasm] + ADP [cytoplasm] + Phosphatidylserine (dioctadecanoyl, n-C18:0) [periplasmic space] + phosphate [cytoplasm]. Genes: Gmet_2349
- (FACOAL50It2pp): H(+) (translocated) [periplasmic space] + 3-Methylbutanoic acid [periplasmic space] + CoA [cytoplasm] + ATP [cytoplasm] => biomass [cytoplasm] + H(+) (translocated) [cytoplasm] + 3-methylbutanoyl-CoA [cytoplasm] + diphosphate [cytoplasm] + AMP [cytoplasm]. Genes: Gmet_2020
- (PPA_1pp): H(+) (translocated) [cytoplasm] + diphosphate [cytoplasm] + H2O [cytoplasm] => biomass [cytoplasm] + H(+) (translocated) [periplasmic space] + 2 phosphate [cytoplasm]. Genes: Gmet_3239
- (AGM3Pt2pp): H(+) (translocated) [periplasmic space] + N-Acetyl-D-glucosamine(anhydrous)N-Acetylmuramyl-tripeptide [periplasmic space] => biomass [cytoplasm] + H(+) (translocated) [cytoplasm] + N-Acetyl-D-glucosamine(anhydrous)N-Acetylmuramyl-tripeptide [cytoplasm]
- (PIt7ipp): 3 Na(+) [periplasmic space] + phosphate [periplasmic space] => biomass [cytoplasm] + 3 Na(+) [cytoplasm] + phosphate [cytoplasm]. Genes: Gmet_1829
- (NO3t2pp): H(+) (translocated) [periplasmic space] + nitrate [periplasmic space] => biomass [cytoplasm] + H(+) (translocated) [cytoplasm] + nitrate [cytoplasm]. Genes: Gmet_0333
- (HYD4pp): Menaquinol 8 [cytoplasm] => biomass [cytoplasm] + H2 [periplasmic space] + MK-8 [cytoplasm]. Genes: Gmet_3156 and Gmet_3332 and Gmet_3331 and Gmet_3330 and Gmet_3329 and Gmet_0120 and Gmet_0119 and Gmet_0118 and Gmet_0117 and Gmet_0116
- (PE180abcpp): ATP [cytoplasm] + 1,2-distearoylphosphatidylethanolamine [cytoplasm] + H2O [cytoplasm] => biomass [cytoplasm] + ADP [cytoplasm] + 1,2-distearoylphosphatidylethanolamine [periplasmic space] + phosphate [cytoplasm]. Genes: Gmet_2349
- (CU2abcpp): ATP [cytoplasm] + Cu(2+) [cytoplasm] + H2O [cytoplasm] => biomass [cytoplasm] + ADP [cytoplasm] + Cu(2+) [periplasmic space] + phosphate [cytoplasm]. Genes: Gmet_2772
- (PGP160abcpp): ATP [cytoplasm] + Phosphatidylglycerophosphate (dihexadecanoyl, n-C16:0) [cytoplasm] + H2O [cytoplasm] => biomass [cytoplasm] + ADP [cytoplasm] + Phosphatidylglycerophosphate (dihexadecanoyl, n-C16:0) [periplasmic space] + phosphate [cytoplasm]. Genes: Gmet_2349
- (PIuabcpp): ATP [cytoplasm] + phosphate [periplasmic space] + H2O [cytoplasm] => biomass [cytoplasm] + ADP [cytoplasm] + 2 phosphate [cytoplasm]. Genes: Gmet_2704 and Gmet_2703 and Gmet_2702 and Gmet_2701
- (TAURabcpp): ATP [cytoplasm] + taurine [periplasmic space] + H2O [cytoplasm] => biomass [cytoplasm] + ADP [cytoplasm] + taurine [cytoplasm] + phosphate [cytoplasm]. Genes: (Gmet_1901 and Gmet_1900 and Gmet_1899) or (Gmet_0998 and Gmet_0997 and Gmet_0996)
- (SULFACabcpp): ATP [cytoplasm] + sulfoacetate [periplasmic space] + H2O [cytoplasm] => biomass [cytoplasm] + ADP [cytoplasm] + sulfoacetate [cytoplasm] + phosphate [cytoplasm]. Genes: (Gmet_1901 and Gmet_1900 and Gmet_1899) or (Gmet_0998 and Gmet_0997 and Gmet_0996)
- (PGP140abcpp): ATP [cytoplasm] + Phosphatidylglycerophosphate (ditetradecanoyl, n-C14:0) [cytoplasm] + H2O [cytoplasm] => biomass [cytoplasm] + ADP [cytoplasm] + Phosphatidylglycerophosphate (ditetradecanoyl, n-C14:0) [periplasmic space] + phosphate [cytoplasm]. Genes: Gmet_2349
- (AGMt2pp): H(+) (translocated) [periplasmic space] + N-Acetyl-D-glucosamine(anhydrous)N-Acetylmuramic acid [periplasmic space] => biomass [cytoplasm] + H(+) (translocated) [cytoplasm] + N-Acetyl-D-glucosamine(anhydrous)N-Acetylmuramic acid [cytoplasm]
- (BUTt2rpp): H(+) (translocated) [periplasmic space] + butanoate [periplasmic space] => biomass [cytoplasm] + H(+) (translocated) [cytoplasm] + butanoate [cytoplasm]. Genes: Gmet_3288 or Gmet_3031 or Gmet_0739
- (BIOMASS_Gm_GS15_WT_79p20M): 0.081392 UTP [cytoplasm] + 0.121489 GTP [cytoplasm] + 0.075407 CTP [cytoplasm] + 0.000223 (6S)-5,6,7,8-tetrahydrofolate [cytoplasm] + 0.000279 acetyl-CoA [cytoplasm] + 0.000223 adenosylcob(III)alamin [cytoplasm] + 9.8e-05 succinyl-CoA [cytoplasm] + 0.49649 L-alanine [cytoplasm] + 3.1e-05 malonyl-CoA [cytoplasm] + 2.5e-05 [2Fe-2S](2+) [cytoplasm] + 0.091566 L-histidine [cytoplasm] + 0.23298 L-asparagine [cytoplasm] + 0.000807 Three disacharide linked murein units (tetrapeptide crosslinked tetrapeptide (A2pm->D-ala) & tetrapeptide corsslinked tetrapeptide (A2pm->D-ala)) (middle of chain) [periplasmic space] + 0.213653 L-proline [cytoplasm] + 0.030683 putrescine [cytoplasm] + 0.000168 CoA [cytoplasm] + 0.00607 spermidine [cytoplasm] + 0.004954 Ca(2+) [cytoplasm] + 4.5e-05 NADH [cytoplasm] + 0.000223 S-adenosyl-L-methionine [cytoplasm] + 0.000223 (6R)-5,10-methylene-5,6,7,8-tetrahydrofolate [cytoplasm] + 0.000223 (6R)-10-formyltetrahydrofolate [cytoplasm] + 0.000223 (6S)-5-methyl-5,6,7,8-tetrahydrofolate [cytoplasm] + 0.185024 alpha-maltotetraose [cytoplasm] + 0.000223 siroheme [cytoplasm] + 0.000223 FAD [cytoplasm] + 0.33167 L-lysine [cytoplasm] + 0.43545 L-leucine [cytoplasm] + 0.000223 Fe(II)-heme o [cytoplasm] + 0.23298 L-aspartate [cytoplasm] + 0.2808 L-isoleucine [cytoplasm] + 5.5e-05 undecaprenyl diphosphate [cytoplasm] + 0.054939 L-tryptophan [cytoplasm] + 0.001787 NAD(+) [cytoplasm] + 0.000112 NADP(+) [cytoplasm] + 0.408993 L-valine [cytoplasm] + 0.000223 Menaquinol 8 [cytoplasm] + 0.000223 heme b [cytoplasm] + 79.298747 ATP [cytoplasm] + 2e-06 biotin [cytoplasm] + 0.13328 L-tyrosine [cytoplasm] + 0.013822 Fe(2+) [cytoplasm] + 0.000335 NADPH [cytoplasm] + 0.000325 Zn(2+) [cytoplasm] + 0.000248 [4Fe-4S](2+) cluster [cytoplasm] + 0.013178 Phosphatidylethanolamine (ditetradecanoyl, n-C14:0) [periplasmic space] + 0.005125 Phosphatidylethanolamine (ditetradecanoyl, n-C14:0) [cytoplasm] + 0.006098 dipalmitoyl phosphatidylglycerol [periplasmic space] + 0.007159 dipalmitoyl phosphatidylglycerol [cytoplasm] + 0.003683 Cardiolipin (tetrahexadecanoyl, n-C16:0) [periplasmic space] + 0.002021 Phosphatidylglycerol (ditetradecanoyl, n-C14:0) [periplasmic space] + 0.002372 Phosphatidylglycerol (ditetradecanoyl, n-C14:0) [cytoplasm] + 0.00122 Cardiolipin (tetratetradecanoyl, n-C14:0) [periplasmic space] + 0.000726 a peptidoglycan with D,D tripeptide-tetrapeptide crosslinks  (meso-diaminopimelate containing) [periplasmic space] + 0.245193 L-threonine [cytoplasm] + 0.013207 4-Amino-4-deoxy-L-arabinose modified core oligosaccharide lipid A (G. metallireducens, variant 1) [extracellular region] + 0.000116 Bis-molybdopterin guanine dinucleotide [cytoplasm] + 0.000223 pyridoxal 5'-phosphate [cytoplasm] + 0.000905 Phosphatidylethanolamine (dioctadec-11-enoyl, n-C18:1) [periplasmic space] + 0.002327 Phosphatidylethanolamine (dioctadec-11-enoyl, n-C18:1) [cytoplasm] + 0.000658 Mn(2+) [cytoplasm] + 0.000223 thiamine diphosphate [cytoplasm] + 0.000223 riboflavin [cytoplasm] + 0.032312 dATP [cytoplasm] + 0.592125 glycine [cytoplasm] + 0.039773 1,2-dihexadecanoyl-sn-glycero-3-phosphoethanolamine [periplasmic space] + 0.015467 1,2-dihexadecanoyl-sn-glycero-3-phosphoethanolamine [cytoplasm] + 0.000223 chorismate [cytoplasm] + 0.047392 dGTP [cytoplasm] + 0.047392 dCTP [cytoplasm] + 0.254349 L-glutamine [cytoplasm] + 0.032312 dTTP [cytoplasm] + 0.000223 2-demethylmenaquinol-8 [cytoplasm] + 0.004129 sulfate [cytoplasm] + 0.008257 Mg(2+) [cytoplasm] + 7e-06 molybdate [cytoplasm] + 0.012386 NH4(+) [cytoplasm] + 0.000675 Cu(2+) [cytoplasm] + 0.000419 Phosphatidylglycerol (dioctadec-11-enoyl, n-C18:1) [periplasmic space] + 0.000357 Phosphatidylglycerol (dioctadec-11-enoyl, n-C18:1) [cytoplasm] + 0.000307 Ni(2+) [cytoplasm] + 0.004954 chloride [cytoplasm] + 0.005393 Cardiolipin (tetrahexadec-9-enoyl, n-C16:1) [periplasmic space] + 0.000215 Cardiolipin (tetraoctadec-11-enoyl, n-C18:1) [periplasmic space] + 0.208566 L-serine [cytoplasm] + 0.006538 two disacharide linked murein units, tetrapeptide crosslinked tetrapeptide (A2pm->D-ala) (middle of chain) [periplasmic space] + 0.088513 L-cysteine [cytoplasm] + 0.14854 L-methionine [cytoplasm] + 7e-06 Molybdopterin guanine dinucleotide [cytoplasm] + 0.28589 L-arginine [cytoplasm] + 0.058241 Phosphatidylethanolamine (dihexadec-9enoyl, n-C16:1) [periplasmic space] + 0.022649 Phosphatidylethanolamine (dihexadec-9enoyl, n-C16:1) [cytoplasm] + 0.00893 Phosphatidylglycerol (dihexadec-9-enoyl, n-C16:1) [periplasmic space] + 0.010483 Phosphatidylglycerol (dihexadec-9-enoyl, n-C16:1) [cytoplasm] + 0.006457 Two linked disacharide tetrapeptide murein units (uncrosslinked, middle of chain) [periplasmic space] + 0.001614 Two linked disacharide tripeptide murein units (uncrosslinked, middle of chain) [periplasmic space] + 0.254349 L-glutamate [cytoplasm] + 0.179062 L-phenylalanine [cytoplasm] + 2.4e-05 Co(2+) [cytoplasm] + 0.18579 K(+) [cytoplasm] + 74.030609 H2O [cytoplasm] => biomass [cytoplasm] + 79.2 ADP [cytoplasm] + 0.536443 diphosphate [cytoplasm] + 79.195871 phosphate [cytoplasm]
- (ASO4t4pp): arsenate [cytoplasm] + Na(+) [periplasmic space] => biomass [cytoplasm] + arsenate [periplasmic space] + Na(+) [cytoplasm]. Genes: Gmet_0520
- (MSO3abcpp): ATP [cytoplasm] + methanesulfonate [periplasmic space] + H2O [cytoplasm] => biomass [cytoplasm] + ADP [cytoplasm] + methanesulfonate [cytoplasm] + phosphate [cytoplasm]. Genes: (Gmet_1901 and Gmet_1900 and Gmet_1899) or (Gmet_0998 and Gmet_0997 and Gmet_0996)
- (PE141abcpp): ATP [cytoplasm] + Phosphatidylethanolamine (ditetradec-7-enoyl, n-C14:1) [cytoplasm] + H2O [cytoplasm] => biomass [cytoplasm] + ADP [cytoplasm] + Phosphatidylethanolamine (ditetradec-7-enoyl, n-C14:1) [periplasmic space] + phosphate [cytoplasm]. Genes: Gmet_2349
- (BIOMASS_Gm_GS15_core_79p20M): 0.08473 UTP [cytoplasm] + 0.1265 GTP [cytoplasm] + 0.0785 CTP [cytoplasm] + 0.000223 (6S)-5,6,7,8-tetrahydrofolate [cytoplasm] + 0.02337 alpha-Kdo-(2->4)-alpha-Kdo-(2->6)-lipid IVA (E. coli) [extracellular region] + 0.5142 L-alanine [cytoplasm] + 2.5e-05 [2Fe-2S](2+) [cytoplasm] + 0.09484 L-histidine [cytoplasm] + 0.2413 L-asparagine [cytoplasm] + 0.2213 L-proline [cytoplasm] + 0.000168 CoA [cytoplasm] + 0.005048 Ca(2+) [cytoplasm] + 0.000223 S-adenosyl-L-methionine [cytoplasm] + 0.000223 (6R)-5,10-methylene-5,6,7,8-tetrahydrofolate [cytoplasm] + 0.000223 (6R)-10-formyltetrahydrofolate [cytoplasm] + 0.000223 siroheme [cytoplasm] + 0.000223 FAD [cytoplasm] + 0.3435 L-lysine [cytoplasm] + 0.451 L-leucine [cytoplasm] + 0.2413 L-aspartate [cytoplasm] + 0.2908 L-isoleucine [cytoplasm] + 5.5e-05 undecaprenyl diphosphate [cytoplasm] + 0.0569 L-tryptophan [cytoplasm] + 0.001787 NAD(+) [cytoplasm] + 0.000112 NADP(+) [cytoplasm] + 0.4236 L-valine [cytoplasm] + 0.000223 Menaquinol 8 [cytoplasm] + 0.000223 heme b [cytoplasm] + 79.302794 ATP [cytoplasm] + 2e-06 biotin [cytoplasm] + 0.138 L-tyrosine [cytoplasm] + 0.014083 Fe(2+) [cytoplasm] + 0.000331 Zn(2+) [cytoplasm] + 0.00025 [4Fe-4S](2+) cluster [cytoplasm] + 0.2539 L-threonine [cytoplasm] + 0.000223 pyridoxal 5'-phosphate [cytoplasm] + 0.00067 Mn(2+) [cytoplasm] + 0.000223 thiamine diphosphate [cytoplasm] + 0.000223 riboflavin [cytoplasm] + 0.03363 dATP [cytoplasm] + 0.6133 glycine [cytoplasm] + 0.06821 1,2-dihexadecanoyl-sn-glycero-3-phosphoethanolamine [periplasmic space] + 0.03673 1,2-dihexadecanoyl-sn-glycero-3-phosphoethanolamine [cytoplasm] + 0.04933 dGTP [cytoplasm] + 0.04933 dCTP [cytoplasm] + 0.2634 L-glutamine [cytoplasm] + 0.03363 dTTP [cytoplasm] + 0.004206 sulfate [cytoplasm] + 0.008413 Mg(2+) [cytoplasm] + 7e-06 molybdate [cytoplasm] + 0.01262 NH4(+) [cytoplasm] + 0.000687 Cu(2+) [cytoplasm] + 0.000313 Ni(2+) [cytoplasm] + 0.005048 chloride [cytoplasm] + 0.216 L-serine [cytoplasm] + 0.09168 L-cysteine [cytoplasm] + 0.1538 L-methionine [cytoplasm] + 7e-06 Molybdopterin guanine dinucleotide [cytoplasm] + 0.2961 L-arginine [cytoplasm] + 0.07785 Phosphatidylethanolamine (dihexadec-9enoyl, n-C16:1) [periplasmic space] + 0.04192 Phosphatidylethanolamine (dihexadec-9enoyl, n-C16:1) [cytoplasm] + 0.2634 L-glutamate [cytoplasm] + 0.1855 L-phenylalanine [cytoplasm] + 0.01638 two disacharide linked murein units, pentapeptide crosslinked tetrapeptide (A2pm->D-ala) (middle of chain) [periplasmic space] + 2.4e-05 Co(2+) [cytoplasm] + 0.1893 K(+) [cytoplasm] + 73.84599 H2O [cytoplasm] => biomass [cytoplasm] + 79.2 ADP [cytoplasm] + 0.5584 diphosphate [cytoplasm] + 79.19579 phosphate [cytoplasm]
- (PS160abcpp): ATP [cytoplasm] + Phosphatidylserine (dihexadecanoyl, n-C16:0) [cytoplasm] + H2O [cytoplasm] => biomass [cytoplasm] + ADP [cytoplasm] + Phosphatidylserine (dihexadecanoyl, n-C16:0) [periplasmic space] + phosphate [cytoplasm]. Genes: Gmet_2349
- (PYRt4pp): pyruvate [periplasmic space] + Na(+) [periplasmic space] => biomass [cytoplasm] + pyruvate [cytoplasm] + Na(+) [cytoplasm]. Genes: Gmet_3288 or Gmet_3031 or Gmet_0739
- (ASO3t4pp): Na(+) [periplasmic space] + arsenous acid [cytoplasm] => biomass [cytoplasm] + Na(+) [cytoplasm] + arsenous acid [periplasmic space]. Genes: Gmet_0520
- (PGP181abcpp): ATP [cytoplasm] + Phosphatidylglycerophosphate (dioctadec-11-enoyl, n-C18:1) [cytoplasm] + H2O [cytoplasm] => biomass [cytoplasm] + ADP [cytoplasm] + Phosphatidylglycerophosphate (dioctadec-11-enoyl, n-C18:1) [periplasmic space] + phosphate [cytoplasm]. Genes: Gmet_2349
- (PA120abcpp): ATP [cytoplasm] + 1,2-didodecanoyl-sn-glycerol 3-phosphate [cytoplasm] + H2O [cytoplasm] => biomass [cytoplasm] + ADP [cytoplasm] + 1,2-didodecanoyl-sn-glycerol 3-phosphate [periplasmic space] + phosphate [cytoplasm]. Genes: Gmet_2349
- (ETHSO3abcpp): ATP [cytoplasm] + ethane-1-sulfonate [periplasmic space] + H2O [cytoplasm] => biomass [cytoplasm] + ADP [cytoplasm] + ethane-1-sulfonate [cytoplasm] + phosphate [cytoplasm]. Genes: (Gmet_1901 and Gmet_1900 and Gmet_1899) or (Gmet_0998 and Gmet_0997 and Gmet_0996)
- (K2L4Aabctex): alpha-Kdo-(2->4)-alpha-Kdo-(2->6)-lipid IVA (E. coli) [periplasmic space] + ATP [cytoplasm] + H2O [cytoplasm] => biomass [cytoplasm] + alpha-Kdo-(2->4)-alpha-Kdo-(2->6)-lipid IVA (E. coli) [extracellular region] + ADP [cytoplasm] + phosphate [cytoplasm]. Genes: Gmet_2474 and Gmet_2299 and Gmet_1282 and Gmet_1281 and Gmet_1280 and Gmet_1249 and Gmet_1248
- (ZN2t4pp): H(+) (translocated) [periplasmic space] + Zn(2+) [cytoplasm] + K(+) [periplasmic space] => biomass [cytoplasm] + H(+) (translocated) [cytoplasm] + Zn(2+) [periplasmic space] + K(+) [cytoplasm]. Genes: (Gmet_3509 and Gmet_3508 and Gmet_3507 and Gmet_3071) or (Gmet_3509 and Gmet_3508 and Gmet_3507 and Gmet_0858) or (Gmet_3071 and Gmet_1549 and Gmet_1548 and Gmet_1547) or (Gmet_1549 and Gmet_1548 and Gmet_1547 and Gmet_0858)
- (GALURt2rpp): H(+) (translocated) [periplasmic space] + aldehydo-D-galacturonate [periplasmic space] => biomass [cytoplasm] + H(+) (translocated) [cytoplasm] + aldehydo-D-galacturonate [cytoplasm]. Genes: Gmet_3221
- (CA2abc1pp): Ca(2+) [cytoplasm] + ATP [cytoplasm] + H2O [cytoplasm] => biomass [cytoplasm] + ADP [cytoplasm] + Ca(2+) [periplasmic space] + phosphate [cytoplasm]
- (CYTBMQOR2pp): 2 H(+) (translocated) [cytoplasm] + 2 ferricytochrome b [cytoplasm] + Menaquinol 8 [cytoplasm] => biomass [cytoplasm] + 2 H(+) (translocated) [periplasmic space] + MK-8 [cytoplasm] + 2 Ferrocytochrome [cytoplasm]. Genes: Gmet_2929
- (GM1LIPAabctex): ATP [cytoplasm] + 4-Amino-4-deoxy-L-arabinose modified core oligosaccharide lipid A (G. metallireducens, variant 1) [periplasmic space] + H2O [cytoplasm] => ADP [cytoplasm] + 4-Amino-4-deoxy-L-arabinose modified core oligosaccharide lipid A (G. metallireducens, variant 1) [extracellular region] + H(+) [cytoplasm] + phosphate [cytoplasm]. Genes: Gmet_2474 and Gmet_2299 and Gmet_1282 and Gmet_1281 and Gmet_1280 and Gmet_1249 and Gmet_1248
- (COBALTt4pp): H(+) (translocated) [periplasmic space] + Co(2+) [cytoplasm] + K(+) [periplasmic space] => biomass [cytoplasm] + H(+) (translocated) [cytoplasm] + Co(2+) [periplasmic space] + K(+) [cytoplasm]. Genes: (Gmet_3509 and Gmet_3508 and Gmet_3507 and Gmet_3071) or (Gmet_3509 and Gmet_3508 and Gmet_3507 and Gmet_0858) or (Gmet_3071 and Gmet_1549 and Gmet_1548 and Gmet_1547) or (Gmet_1549 and Gmet_1548 and Gmet_1547 and Gmet_0858)

Group: transport reactions (part 2 of 2)
